DTDP-L-rhamnose biosynthesis in Streptococcus gallolyticus

Class: Carbohydrate biosynthesis. Proteins placed by automatic annotation (unreviewed entries).

Other members. Genes: SAMN05660328_10368 (A0A1I7HEV1)
